MapMan bin: Protein translocation > nucleus > nucleocytoplasmic transport > Ran-activation accessory protein (RanBP1)
Species: Zostera marina
Database: MapMan bin assignment (PLAZA 5.0)
Identifier: 23.5.1.5
Parent bin: Protein translocation > nucleus > nucleocytoplasmic transport

Genes assigned to this bin (2):
- Zosma06g30520
- Zosma06g30580
